IMP biosynthesis via de novo pathway in Cylindrospermum stagnale PCC 7417

Class: Purine metabolism. Proteins placed by automatic annotation (unreviewed entries).

Sub-pathway: IMP from 5-formamido-1-(5-phospho-D-ribosyl)imidazole-4-carboxamide
Step 1 of 1: IMP cyclohydrolase (EC 3.5.4.10); phosphoribosylaminoimidazolecarboxamide formyltransferase (EC 2.1.2.3). Genes: purH (Cylst_0947, K9WU17)
  IMP + H2O = 5-formamido-1-(5-phospho-D-ribosyl)imidazole-4-carboxamide [RHEA:18445]
  (6R)-10-formyltetrahydrofolate + 5-amino-1-(5-phospho-beta-D-ribosyl)imidazole-4-carboxamide = 5-formamido-1-(5-phospho-D-ribosyl)imidazole-4-carboxamide + (6S)-5,6,7,8-tetrahydrofolate [RHEA:22192]

Sub-pathway: N(1)-(5-phospho-D-ribosyl)glycinamide from 5-phospho-alpha-D-ribose 1-diphosphate
Step 1 of 2: amidophosphoribosyltransferase (EC 2.4.2.14). Genes: purF (Cylst_0217, K9WSW4)
  5-phospho-beta-D-ribosylamine + L-glutamate + diphosphate = 5-phospho-alpha-D-ribose 1-diphosphate + L-glutamine + H2O [RHEA:14905]
Step 2 of 2: phosphoribosylamine--glycine ligase (EC 6.3.4.13). Genes: purD (Cylst_0460, K9WSM7)
  5-phospho-beta-D-ribosylamine + glycine + ATP = N(1)-(5-phospho-beta-D-ribosyl)glycinamide + ADP + phosphate + H(+) [RHEA:17453]

Sub-pathway: N(2)-formyl-N(1)-(5-phospho-D-ribosyl)glycinamide from N(1)-(5-phospho-D-ribosyl)glycinamide (10-formyl THF route)
Step 1 of 1: phosphoribosylglycinamide formyltransferase 1 (EC 2.1.2.2). Genes: purN (Cylst_1324, K9WUY3)
  N(1)-(5-phospho-beta-D-ribosyl)glycinamide + (6R)-10-formyltetrahydrofolate = N(2)-formyl-N(1)-(5-phospho-beta-D-ribosyl)glycinamide + (6S)-5,6,7,8-tetrahydrofolate + H(+) [RHEA:15053]

Sub-pathway: N(2)-formyl-N(1)-(5-phospho-D-ribosyl)glycinamide from N(1)-(5-phospho-D-ribosyl)glycinamide (formate route)
Step 1 of 1: phosphoribosylglycinamide formyltransferase 2 (EC 6.3.1.21). Genes: purT (Cylst_2885, K9WY14)
  N(1)-(5-phospho-beta-D-ribosyl)glycinamide + formate + ATP = N(2)-formyl-N(1)-(5-phospho-beta-D-ribosyl)glycinamide + ADP + phosphate + H(+) [RHEA:24829]

Sub-pathway: 5-amino-1-(5-phospho-D-ribosyl)imidazole from N(2)-formyl-N(1)-(5-phospho-D-ribosyl)glycinamide
Step 1 of 2: phosphoribosylformylglycinamidine synthase (EC 6.3.5.3). Genes: purL (Cylst_0218, K9WR03), purS (Cylst_3111, K9WYJ5)
  N(2)-formyl-N(1)-(5-phospho-beta-D-ribosyl)glycinamide + L-glutamine + ATP + H2O = 2-formamido-N(1)-(5-O-phospho-beta-D-ribosyl)acetamidine + L-glutamate + ADP + phosphate + H(+) [RHEA:17129]
Step 1 of 2: phosphoribosylformylglycinamidine synthase (EC 6.3.5.3); glutaminase (EC 3.5.1.2). Genes: purQ (Cylst_3110, K9X0I1)
  N(2)-formyl-N(1)-(5-phospho-beta-D-ribosyl)glycinamide + L-glutamine + ATP + H2O = 2-formamido-N(1)-(5-O-phospho-beta-D-ribosyl)acetamidine + L-glutamate + ADP + phosphate + H(+) [RHEA:17129]
  L-glutamine + H2O = L-glutamate + NH4(+) [RHEA:15889]
Step 2 of 2: phosphoribosylformylglycinamidine cyclo-ligase (EC 6.3.3.1). Genes: purM (Cylst_3984, K9X0H3)
  2-formamido-N(1)-(5-O-phospho-beta-D-ribosyl)acetamidine + ATP = 5-amino-1-(5-phospho-beta-D-ribosyl)imidazole + ADP + phosphate + H(+) [RHEA:23032]

Sub-pathway: 5-amino-1-(5-phospho-D-ribosyl)imidazole-4-carboxylate from 5-amino-1-(5-phospho-D-ribosyl)imidazole (N5-CAIR route)
Step 1 of 2: 5-(carboxyamino)imidazole ribonucleotide synthase (EC 6.3.4.18). Genes: purK (Cylst_5975, K9X5L8)
  5-amino-1-(5-phospho-beta-D-ribosyl)imidazole + hydrogencarbonate + ATP = 5-carboxyamino-1-(5-phospho-D-ribosyl)imidazole + ADP + phosphate + 2 H(+) [RHEA:19317]
Step 2 of 2: 5-(carboxyamino)imidazole ribonucleotide mutase (EC 5.4.99.18). Genes: purE (Cylst_0548, K9WR70)
  5-carboxyamino-1-(5-phospho-D-ribosyl)imidazole + H(+) = 5-amino-1-(5-phospho-D-ribosyl)imidazole-4-carboxylate [RHEA:13193]

Sub-pathway: 5-amino-1-(5-phospho-D-ribosyl)imidazole-4-carboxamide from 5-amino-1-(5-phospho-D-ribosyl)imidazole-4-carboxylate
Step 1 of 2: phosphoribosylaminoimidazolesuccinocarboxamide synthase (EC 6.3.2.6). Genes: purC (Cylst_3074, K9WY02)
  5-amino-1-(5-phospho-D-ribosyl)imidazole-4-carboxylate + L-aspartate + ATP = (2S)-2-[5-amino-1-(5-phospho-beta-D-ribosyl)imidazole-4-carboxamido]succinate + ADP + phosphate + 2 H(+) [RHEA:22628]
Step 2 of 2: adenylosuccinate lyase (EC 4.3.2.2). Genes: Cylst_2121 (K9WVF0)
  N(6)-(1,2-dicarboxyethyl)-AMP = fumarate + AMP [RHEA:16853]
  (2S)-2-[5-amino-1-(5-phospho-beta-D-ribosyl)imidazole-4-carboxamido]succinate = 5-amino-1-(5-phospho-beta-D-ribosyl)imidazole-4-carboxamide + fumarate [RHEA:23920]

Sub-pathway: formate from 10-formyl-5,6,7,8-tetrahydrofolate
Step 1 of 1: formyltetrahydrofolate deformylase (EC 3.5.1.10). Genes: purU (Cylst_1536, K9WTV6)
  (6R)-10-formyltetrahydrofolate + H2O = (6S)-5,6,7,8-tetrahydrofolate + formate + H(+) [RHEA:19833]
